A KEGG organism pathway
Organism: Candidatus Planktophila limnetica (Prokaryotes > Bacteria > Actinomycetota > Planktophila)
Projected from a reference pathway through KEGG orthologs, so not all of it need apply to this organism.

Reactions:
- Sulfate <=> Adenylyl sulfate. ATP + Sulfate <=> Diphosphate + Adenylyl sulfate (R00529, EC 2.7.7.4). Catalysed by bifunctional enzyme CysN/CysC: PHILAsVB114_04635; sulfate adenylyltransferase subunit 2: PHILAsVB114_04640.
- Adenylyl sulfate => 3'-Phosphoadenylyl sulfate. ATP + Adenylyl sulfate <=> ADP + 3'-Phosphoadenylyl sulfate (R00509, EC 2.7.1.25). Catalysed by bifunctional enzyme CysN/CysC: PHILAsVB114_04635.
- O-Acetyl-L-serine + Hydrogen sulfide => L-Cysteine. O-Acetyl-L-serine + Hydrogen sulfide <=> L-Cysteine + Acetate (R00897, EC 2.5.1.47). Catalysed by cysteine synthase: PHILAsVB114_05145.
- O-Succinyl-L-homoserine + Hydrogen sulfide => Succinate + L-Homocysteine. O-Succinyl-L-homoserine + Hydrogen sulfide <=> L-Homocysteine + Succinate (R01288, EC 2.5.1.48, 2.5.1.-). Catalysed by cystathionine gamma-synthase: PHILAsVB114_01945; O-succinylhomoserine sulfhydrylase: PHILAsVB114_06555.
- Thiosulfate => Sulfite. Thiosulfate + Cyanide ion <=> Sulfite + Thiocyanate (R01931, EC 2.8.1.1). Catalysed by thiosulfate/3-mercaptopyruvate sulfurtransferase: PHILAsVB114_00640.
- L-Homoserine => O-Succinyl-L-homoserine. Succinyl-CoA + L-Homoserine <=> CoA + O-Succinyl-L-homoserine (R01777, EC 2.3.1.46). Catalysed by homoserine O-acetyltransferase/O-succinyltransferase: PHILAsVB114_04390.

Name of this pathway: Sulfur metabolism - Candidatus Planktophila limnetica
KEGG pathway plim00920
Class: Metabolism > Energy metabolism

Sulfur is an essential element for life and the metabolism of organic sulfur compounds plays an important role in the global sulfur cycle. Sulfur occurs in various oxidation states ranging from +6 in sulfate to -2 in sulfide (H2S). Sulfate reduction can occur in both an energy consuming assimilatory pathway and an energy producing dissimilatory pathway. The assimilatory pathway, which is found in a wide range of organisms, produces reduced sulfur compounds for the biosynthesis of S-containing amino acids and does not lead to direct excretion of sulfide. In the dissimilatory pathway, which is restricted to obligatory anaerobic bacterial and archaeal lineages, sulfate (or sulfur) is the terminal electron acceptor of the respiratory chain producing large quantities of inorganic sulfide. Both pathways start from the activation of sulfate by reaction with ATP to form adenylyl sulfate (APS). In the assimilatory pathway APS is converted to 3'-phosphoadenylyl sulfate (PAPS) and then reduced to sulfite, and sulfite is further reduced to sulfide by the assimilatory sulfite reductase. In the dissimilatory pathway APS is directly reduced to sulfite, and sulfite is further reduced to sulfide by the dissimilatory sulfite reductase. The capacity for oxidation of sulfur is quite widespread among bacteria and archaea, comprising phototrophs and chemolithoautotrophs. The SOX (sulfur-oxidation) system is a well-known sulfur oxidation pathway and is found in both photosynthetic and non-photosynthetic sulfur-oxidizing bacteria. Green sulfur bacteria and purple sulfur bacteria carry out anoxygenic photosynthesis with reduced sulfur compounds such as sulfide and elemental sulfur, as well as thiosulfate (in some species with the SOX system), as the electron donor for photoautotrophic growth. In some chemolithoautotrophic sulfur oxidizers (such as Thiobacillus denitrificans), it has been suggested that dissimilatory sulfur reduction enzymes operate in the reverse direction, forming a sulfur oxidation pathway from sulfite to APS and then to sulfate.
